Organism: Kytococcus sedentarius DSM 20547, genome GCF_000023925.1 (Actinomycetota); 11 of 21 orthologous groups of one pathway present.

- TufA, Translation elongation factor EF-Tu, a GTPase (COG0050): KSED_RS10240 (WP_015780021.1, 397 aa)
- Pth, Peptidyl-tRNA hydrolase (COG0193; EC 3.1.1.29): KSED_RS01690 (WP_012801845.1, 202 aa)
  an N-acyl-L-alpha-aminoacyl-tRNA + H2O = an N-acyl-L-amino acid + a tRNA + H(+)
- PrfA, Protein chain release factor RF1 (COG0216): KSED_RS08990 (WP_015779778.1, 357 aa)
- Efp, Translation elongation factor P (EF-P)/translation initiation factor 5A (eIF-5A) (COG0231): KSED_RS06160 (WP_041291340.1, 186 aa)
- Tsf, Translation elongation factor EF-Ts (COG0264): KSED_RS05470 (WP_015779105.1, 282 aa)
- InfC, Translation initiation factor IF-3 (COG0290): KSED_RS05970 (WP_075866917.1, 211 aa)
- InfA, Translation initiation factor IF-1 (COG0361): KSED_RS10110 (WP_015779996.1, 73 aa)
- FusA, Translation elongation factor EF-G, a GTPase (COG0480): KSED_RS10245 (WP_015780022.1, 702 aa)
- InfB, Translation initiation factor IF-2, a GTPase (COG0532): KSED_RS05605 (WP_015779133.1, 969 aa)
- PrfB, Protein chain release factor PrfB (COG1186): KSED_RS05085 (WP_015779031.1, 370 aa), KSED_RS07125 (WP_015779428.1, 149 aa)
- SelB, Selenocysteine-specific translation elongation factor SelB (COG3276): KSED_RS02065 (WP_012801918.1, 630 aa)
Not found in this genome: SUI1 (COG0023), SUI2 (COG1093), GCD2 (COG1184), eRF1 (COG1503), GCD7 (COG1601), TIF6 (COG1976), EFB1 (COG2092), PrfC (COG4108), TEF1 (COG5256), GCD11 (COG5257)

Pathway or system: Translation factors.
